Organism: Zoysia japonica ssp. nagirizaki
Source: MapMan bin assignment (PLAZA 5.0)

Genes assigned to this bin (7):
Zjn_sc00009.1.g06470.1.sm.mkhc, Zjn_sc00012.1.g05780.1.sm.mkhc, Zjn_sc00021.1.g00890.1.am.mkhc, Zjn_sc00026.1.g02200.1.am.mkhc, Zjn_sc00041.1.g01880.1.sm.mkhc, Zjn_sc00044.1.g05090.1.cf.mkhc, Zjn_sc00104.1.g00690.1.sm.mkhc

MapMan bin: Solute transport > carrier-mediated transport > MFS superfamily > phosphate transporter (PHT4)
Identifier: 24.2.2.7
Parent bin: Solute transport > carrier-mediated transport > MFS superfamily
